L-arabinose degradation via L-ribulose in Rathayibacter caricis DSM 15933

Class: Carbohydrate degradation. Proteins placed by automatic annotation (unreviewed entries).

Sub-pathway: D-xylulose 5-phosphate from L-arabinose (bacterial route)
Step 1 of 3: L-arabinose isomerase (EC 5.3.1.4). Genes: araA (C1I63_02540, A0A2T4UQM9)
  beta-L-arabinopyranose = L-ribulose [RHEA:14821]
